Isopentenyl diphosphate biosynthesis via DXP pathway in Trinickia dabaoshanensis

Class: Isoprenoid biosynthesis. Proteins placed by automatic annotation (unreviewed entries).

Sub-pathway: isopentenyl diphosphate from 1-deoxy-D-xylulose 5-phosphate
Step 1 of 6: 1-deoxy-D-xylulose-5-phosphate reductoisomerase (EC 1.1.1.267). Genes: dxr (C0Z18_00725, A0A2N7W2W2)
  2-C-methyl-D-erythritol 4-phosphate + NADP(+) = 1-deoxy-D-xylulose 5-phosphate + NADPH + H(+) [RHEA:13717]
Step 2 of 6: 2-C-methyl-D-erythritol 4-phosphate cytidylyltransferase (EC 2.7.7.60). Genes: ispD (C0Z18_00210, A0A2N7W2L2)
  2-C-methyl-D-erythritol 4-phosphate + CTP + H(+) = 4-CDP-2-C-methyl-D-erythritol + diphosphate [RHEA:13429]
Step 3 of 6: 4-(cytidine 5'-diphospho)-2-C-methyl-D-erythritol kinase (EC 2.7.1.148). Genes: ispE (C0Z18_08700, A0A2N7VVR7)
  4-CDP-2-C-methyl-D-erythritol + ATP = 4-CDP-2-C-methyl-D-erythritol 2-phosphate + ADP + H(+) [RHEA:18437]
Step 4 of 6: 2-C-methyl-D-erythritol 2,4-cyclodiphosphate synthase (EC 4.6.1.12). Genes: ispF (C0Z18_00205, A0A2N7W2M1)
  4-CDP-2-C-methyl-D-erythritol 2-phosphate = 2-C-methyl-D-erythritol 2,4-cyclic diphosphate + CMP [RHEA:23864]
Step 5 of 6: (E)-4-hydroxy-3-methylbut-2-enyl-diphosphate synthase (flavodoxin) (EC 1.17.7.3). Genes: ispG (C0Z18_19100, A0A2N7VLC8)
  (2E)-4-hydroxy-3-methylbut-2-enyl diphosphate + oxidized [flavodoxin] + H2O + 2 H(+) = 2-C-methyl-D-erythritol 2,4-cyclic diphosphate + reduced [flavodoxin] [RHEA:43604]
Step 6 of 6: 4-hydroxy-3-methylbut-2-enyl diphosphate reductase (EC 1.17.7.4). Genes: ispH (C0Z18_28610, A0A2N7VD93)
  isopentenyl diphosphate + 2 oxidized [2Fe-2S]-[ferredoxin] + H2O = (2E)-4-hydroxy-3-methylbut-2-enyl diphosphate + 2 reduced [2Fe-2S]-[ferredoxin] + 2 H(+) [RHEA:24488]
  dimethylallyl diphosphate + 2 oxidized [2Fe-2S]-[ferredoxin] + H2O = (2E)-4-hydroxy-3-methylbut-2-enyl diphosphate + 2 reduced [2Fe-2S]-[ferredoxin] + 2 H(+) [RHEA:24825]
Step 6 of 6: 4-hydroxy-3-methylbut-2-enyl diphosphate reductase (EC 1.17.7.4). Genes: ispH (C0Z18_28200, A0A2N7VDG9)
  dimethylallyl diphosphate + 2 oxidized [2Fe-2S]-[ferredoxin] + H2O = (2E)-4-hydroxy-3-methylbut-2-enyl diphosphate + 2 reduced [2Fe-2S]-[ferredoxin] + 2 H(+) [RHEA:24825]
  isopentenyl diphosphate + 2 oxidized [2Fe-2S]-[ferredoxin] + H2O = (2E)-4-hydroxy-3-methylbut-2-enyl diphosphate + 2 reduced [2Fe-2S]-[ferredoxin] + 2 H(+) [RHEA:24488]
